farnesylcysteine salvage pathway

Organism: Dianthus caryophyllus
Source: CarnationCyc enzyme list, placed on PMN pathways by enzyme name (computationally predicted pathway/genome database)

Identifier: PWY-6577
Synonyms: farnesylcysteine detoxification pathway; (E,E)-farnesyl diphosphate biosynthesis II; all trans-farnesyl diphosphate biosynthesis II; farnesylcysteine from farnesylated protein salvage pathway
Pathway class: All-Trans-Farnesyl-PP-Biosynthesis; Detoxification
Evidence in the reference record: computational

Summary (from the reference record of this pathway):
Protein prenylation is an important regulatory modification that can often affect the ability of proteins to interact with membranes or other proteins. Through a series of successive reactions, prenylated proteins typically end up with a C-terminal cysteine residue bearing a farnesylcysteine or geranylgeranylcysteine methyl ester. Therefore, during the process of prenylated protein degradation, S-(2E,6E)-farnesyl-L-cysteine or all-trans-geranylgeranylcysteine are typically released [PMID 17425716, 19969520]. The pathway depicted here shows a way that these isoprenylcysteine compounds can be recycled for further use in the cell while preventing the accumulation of potentially dangerous substances. For instance, free S-(2E,6E)-farnesyl-L-cysteine can cause problems for cells by acting as a competitive inhibitor of regulatory isoprenylcysteine methyltransferases (ICMTs) that modify prenylated proteins [PMID 19969520]. And, 2-trans,-6-trans-farnesol can be toxic at high levels [PMID 10938345]. Meanwhile, (2E,6E)-farnesyl diphosphate is an important compound used for protein prenylation, sterol biosynthesis, and sesquiterpene biosynthesis [PMID 10557276]. Although this pathway has been hypothesized to occur in Arabidopsis thaliana col and other important enzymatic activities associated with the pathway have been detected in Nicotiana tabacum and Ipomoea batatas, there is no direct evidence for all of the enzymes present in the pathway in any one species. It is also unclear what other species this pathway is likely to exist in. Given the widespread occurence of prenylated proteins and biosynthetic pathways that utilize (2E,6E)-farnesyl diphosphate in the plant kingdom, numerous plant species may use this pathway. However, there are alternative mechanisms for metabolizing S-(2E,6E)-farnesyl-L-cysteine and farnesylcysteine methyl esters that depend on the activity of flavin-dependent monooxygenases or cysteine Β-lyases shown to exist in pigs and rats [PMID 8199308, 2318851] which may also exist in some plants. Yeast also certainly generate farnesylated proteins [PMID 1917931], but the fate of S-(2E,6E)-farnesyl-L-cysteine and farnesylcysteine methyl esters in fungi is unknown. Currently, there is no evidence for the existence of this pathway in prokaryotes. Interestingly, blocks in early steps in this pathway can affect biological processes that depend on protein prenylation. For instance, abscisic acid (ABA)-mediated signaling in Arabidopsis thaliana col involves the targeted methylation of the farnesylcysteine residue on prenylated proteins via isoprenylcysteine methyltransferases (ICMTs). Normal ABA signaling is disrupted when mutants with lowered farnesylcysteine lyase activity have elevated levels of free S-(2E,6E)-farnesyl-L-cysteine that acts as a competitive inhibitor of ICMTs [PMID 17425716, 19969520].

Reaction steps:
1. S-(2E,6E)-farnesyl-L-cysteine + dioxygen + H2O => (2E,6E)-farnesal + L-cysteine + hydrogen peroxide (EC 1.8.3.6; RXN-11623)
   no enzyme is linked to this step in the database
2. (2E,6E)-farnesal + NADPH + H+ => (2E,6E)-farnesol + NADP+ (EC 1.1.1.216; FARNESOL-DEHYDROGENASE-RXN)
   no enzyme is linked to this step in the database
3. CTP + (2E,6E)-farnesol => CDP + (2E,6E)-farnesyl phosphate + H+ (EC 2.7.1.216; RXN-11625)
   enzyme: farnesol kinase, encoded by DCA54422, DCA1589
4. (2E,6E)-farnesyl phosphate + CTP => (2E,6E)-farnesyl diphosphate + CDP (EC 2.7.4.32; RXN-11626)
   no enzyme is linked to this step in the database

Genes (2): DCA54422, DCA1589
